One subsystem of Path2Models BMID000000141104, a genome-scale metabolic model of Sorghum bicolor: 39 reactions and 47 genes.
The model assigns no subsystems; reactions are grouped by the KEGG pathway of their KEGG reaction, so a group may be only a fragment of its pathway. Arrows are two-way because the pipeline did not curate directions.

1. R08162, EC 3.1.2.-, 3.1.2.14
   H2O + Hexadecenoyl-[acyl-carrier protein] <=> holo-[acyl-carrier protein] + palmitoleate  (intracellular)
   Genes: SORBI_02g029190 or SORBI_02g029200 or SORBI_02g009540 or SORBI_04g007290 or SORBI_10g002990 or SORBI_10g023190

2. R08158, EC 3.1.2.-, 3.1.2.14
   H(+) + caprate + holo-[acyl-carrier protein] <=> decanoyl-[acyl-carrier protein] + H2O  (intracellular)
   Genes: SORBI_02g009540 or SORBI_04g007290 or SORBI_10g002990 or SORBI_10g023190

3. Decanoyl-[acyl-carrier protein]:malonyl-[acyl-carrier-protein] C-acyltransferase (decarboxylating), EC 2.3.1.179, 2.3.1.180, 2.3.1.41, 2.3.1.85, 2.3.1.86
   CO(2) + 3-Oxododecanoyl-[acp] + holo-[acyl-carrier protein] <=> decanoyl-[acyl-carrier protein] + carboxyacetyl-[acyl-carrier protein]  (intracellular)
   Genes: SORBI_02g039230 or SORBI_02g041620 or SORBI_04g006630 or SORBI_10g006430

4. R07762, EC 2.3.1.179, 2.3.1.199, 2.3.1.41
   CO(2) + 3-Oxostearoyl-[acp] + holo-[acyl-carrier protein] <=> carboxyacetyl-[acyl-carrier protein] + palmitoyl-[acyl-carrier protein]  (intracellular)
   Genes: SORBI_02g039230 or SORBI_02g041620 or SORBI_04g006630 or SORBI_10g006430

5. R08161, EC 1.14.19.2
   2 H2O + an oxidized electron acceptor + Hexadecenoyl-[acyl-carrier protein] <=> AH2 + dioxygen + palmitoyl-[acyl-carrier protein]  (intracellular)
   Genes: SORBI_01g025880 or SORBI_01g032300 or SORBI_02g029360 or SORBI_03g041700 or SORBI_03g043970 or SORBI_04g020500 or SORBI_06g012520 or SORBI_07g005670 or SORBI_10g027710

6. Acyl-[acyl-carrier-protein],hydrogen-donor:oxygen oxidoreductase, EC 1.14.19.2
   Oleoyl-[acyl-carrier protein] + 2 H2O + an oxidized electron acceptor <=> Octadecanoyl-[acyl-carrier protein] + AH2 + dioxygen  (intracellular)
   Genes: SORBI_01g025880 or SORBI_01g032300 or SORBI_02g029360 or SORBI_03g041700 or SORBI_03g043970 or SORBI_04g020500 or SORBI_06g012520 or SORBI_07g005670 or SORBI_10g027710

7. R08163, EC 3.1.2.14
   stearate + holo-[acyl-carrier protein] <=> Octadecanoyl-[acyl-carrier protein] + H2O  (intracellular)
   Genes: SORBI_02g009540 or SORBI_02g029190 or SORBI_02g029200 or SORBI_04g007290 or SORBI_10g002990 or SORBI_10g023190

8. R07765, EC 1.3.1.93
   H(+) + NADH(2-) + (2E)-Octadecenoyl-[acp] <=> Octadecanoyl-[acyl-carrier protein] + NAD(+)  (intracellular)
   Genes: SORBI_03g006070

9. Oleoyl-[acyl-carrier protein] hydrolase, EC 2.3.1.85, 3.1.2.14
   H2O + palmitoyl-[acyl-carrier protein] <=> H(+) + palmitate + holo-[acyl-carrier protein]  (intracellular)
   Genes: SORBI_02g009540 or SORBI_04g007290 or SORBI_10g002990 or SORBI_10g023190

10. R08157, EC 3.1.2.-, 3.1.2.14
   H2O + octanoyl-[acyl-carrier protein] <=> H(+) + octanoate + holo-[acyl-carrier protein]  (intracellular)
   Genes: SORBI_02g009540 or SORBI_04g007290 or SORBI_10g002990 or SORBI_10g023190

11. Oleoyl-[acyl-carrier-protein] hydrolase, EC 3.1.2.14
   oleate + holo-[acyl-carrier protein] <=> Oleoyl-[acyl-carrier protein] + H2O  (intracellular)
   Genes: SORBI_02g009540 or SORBI_02g029190 or SORBI_02g029200 or SORBI_04g007290 or SORBI_10g002990 or SORBI_10g023190

12. Dodecanoyl-[acyl-carrier-protein] hydrolase, EC 3.1.2.14, 3.1.2.21
   H2O + a dodecanoyl-[acp] <=> H(+) + laurate + holo-[acyl-carrier protein]  (intracellular)
   Genes: SORBI_02g009540 or SORBI_04g007290 or SORBI_10g002990 or SORBI_10g023190

13. R08159, EC 3.1.2.14
   H2O + myristoyl-[acyl-carrier protein] <=> H(+) + myristate + holo-[acyl-carrier protein]  (intracellular)
   Genes: SORBI_02g009540 or SORBI_04g007290 or SORBI_10g002990 or SORBI_10g023190

14. acetyl-CoA:[acyl-carrier-protein] S-acetyltransferase, EC 2.3.1.179, 2.3.1.180, 2.3.1.38, 2.3.1.41, 2.3.1.85, 2.3.1.86
   CoA + acetyl-[acyl-carrier protein] <=> acetyl-CoA(4-) + holo-[acyl-carrier protein]  (intracellular)
   Genes: SORBI_06g030380

15. Acyl-[acyl-carrier-protein]:malonyl-[acyl-carrier-protein] C-acyltransferase (decarboxylating), EC 2.3.1.179, 2.3.1.180, 2.3.1.41, 2.3.1.85, 2.3.1.86
   acetyl-[acyl-carrier protein] + carboxyacetyl-[acyl-carrier protein] <=> acetoacetyl-[acyl-carrier protein] + CO(2) + holo-[acyl-carrier protein]  (intracellular)
   Genes: SORBI_06g030380 or SORBI_02g039230 or SORBI_02g041620 or SORBI_04g006630 or SORBI_10g006430

16. Tetradecanoyl-[acyl-carrier protein]:malonyl-[acyl-carrier-protein] C-acyltransferase (decarboxylating), EC 2.3.1.179, 2.3.1.180, 2.3.1.41, 2.3.1.85, 2.3.1.86
   CO(2) + 3-oxopalmitoyl-[acyl-carrier protein] + holo-[acyl-carrier protein] <=> carboxyacetyl-[acyl-carrier protein] + myristoyl-[acyl-carrier protein]  (intracellular)
   Genes: SORBI_02g039230 or SORBI_02g041620 or SORBI_04g006630 or SORBI_10g006430

17. dodecanoyl-[acyl-carrier-protein]:malonyl-[acyl-carrier-protein] C-acyltransferase (decarboxylating), EC 2.3.1.179, 2.3.1.180, 2.3.1.41, 2.3.1.85, 2.3.1.86
   CO(2) + 3-Oxotetradecanoyl-[acp] + holo-[acyl-carrier protein] <=> carboxyacetyl-[acyl-carrier protein] + a dodecanoyl-[acp]  (intracellular)
   Genes: SORBI_02g039230 or SORBI_02g041620 or SORBI_04g006630 or SORBI_10g006430

18. Octanoyl-[acyl-carrier protein]:malonyl-[acyl-carrier-protein] C-acyltransferase (decarboxylating), EC 2.3.1.179, 2.3.1.180, 2.3.1.41, 2.3.1.85, 2.3.1.86
   CO(2) + 3-Oxodecanoyl-[acp] + holo-[acyl-carrier protein] <=> carboxyacetyl-[acyl-carrier protein] + octanoyl-[acyl-carrier protein]  (intracellular)
   Genes: SORBI_02g039230 or SORBI_02g041620 or SORBI_04g006630 or SORBI_10g006430

19. hexanoyl-[acyl-carrier protein]:malonyl-[acyl-carrier-protein] C-acyltransferase (decarboxylating), EC 2.3.1.179, 2.3.1.180, 2.3.1.41, 2.3.1.85, 2.3.1.86
   CO(2) + 3-Oxooctanoyl-[acp] + holo-[acyl-carrier protein] <=> carboxyacetyl-[acyl-carrier protein] + Hexanoyl-[acp]  (intracellular)
   Genes: SORBI_02g039230 or SORBI_02g041620 or SORBI_04g006630 or SORBI_10g006430

20. butyryl-[acyl-carrier protein]:malonyl-[acyl-carrier-protein] C-acyltransferase (decarboxylating), EC 2.3.1.179, 2.3.1.180, 2.3.1.41, 2.3.1.85, 2.3.1.86
   CO(2) + 3-Oxohexanoyl-[acp] + holo-[acyl-carrier protein] <=> carboxyacetyl-[acyl-carrier protein] + Butyryl-[acp]  (intracellular)
   Genes: SORBI_02g039230 or SORBI_02g041620 or SORBI_04g006630 or SORBI_10g006430

21. Malonyl-CoA:[acyl-carrier-protein] S-malonyltransferase, EC 2.3.1.0, 2.3.1.39, 2.3.1.85, 2.3.1.86
   CoA + carboxyacetyl-[acyl-carrier protein] <=> malonyl-CoA(5-) + holo-[acyl-carrier protein]  (intracellular)
   Genes: SORBI_01g038160

22. Acetyl-CoA:carbon-dioxide ligase (ADP-forming), EC 6.4.1.2
   H(+) + malonyl-CoA(5-) + ADP + phosphate <=> acetyl-CoA(4-) + ATP + bicarbonate  (intracellular)
   Genes: SORBI_06g003090 or SORBI_08g016820

23. (3R)-3-Hydroxybutanoyl-[acyl-carrier protein]:NADP+ oxidoreductase, EC 1.1.1.100, 2.3.1.85, 2.3.1.86
   H(+) + acetoacetyl-[acyl-carrier protein] + NADPH <=> NADP(+) + (3R)-3-Hydroxybutanoyl-[acyl-carrier protein]  (intracellular)
   Genes: SORBI_01g020280 or SORBI_01g020300 or SORBI_01g020310 or SORBI_01g032550 or SORBI_02g003960 or SORBI_02g022080 or SORBI_04g020450 or SORBI_04g035770 or SORBI_06g010860

24. (3R)-3-Hydroxybutanoyl-[acyl-carrier-protein] hydro-lyase, EC 4.2.1.58, 4.2.1.59
   H2O + But-2-enoyl-[acyl-carrier protein] <=> (3R)-3-Hydroxybutanoyl-[acyl-carrier protein]  (intracellular)
   Genes: SORBI_07g006390 or SORBI_09g021480

25. R07763, EC 1.1.1.100
   H(+) + 3-Oxostearoyl-[acp] + NADPH <=> 3-Hydroxyoctadecanoyl-[acp] + NADP(+)  (intracellular)
   Genes: SORBI_01g020280 or SORBI_01g020300 or SORBI_01g020310 or SORBI_01g032550 or SORBI_02g003960 or SORBI_02g022080 or SORBI_04g020450 or SORBI_04g035770 or SORBI_06g010860 or SORBI_04g025020

26. R07764, EC 4.2.1.134
   H2O + (2E)-Octadecenoyl-[acp] <=> 3-Hydroxyoctadecanoyl-[acp]  (intracellular)
   Genes: SORBI_07g006390 or SORBI_09g021480 or SORBI_03g006040 or SORBI_09g022630

27. (3R)-3-Hydroxypalmitoyl-[acyl-carrier-protein]:NADP+ oxidoreductase, EC 1.1.1.100, 2.3.1.85, 2.3.1.86
   H(+) + 3-oxopalmitoyl-[acyl-carrier protein] + NADPH <=> (3R)-3-Hydroxypalmitoyl-[acyl-carrier protein] + NADP(+)  (intracellular)
   Genes: SORBI_01g020280 or SORBI_01g020300 or SORBI_01g020310 or SORBI_01g032550 or SORBI_02g003960 or SORBI_02g022080 or SORBI_04g020450 or SORBI_04g035770 or SORBI_06g010860

28. (3R)-3-Hydroxypalmitoyl-[acyl-carrier-protein] hydro-lyase, EC 2.3.1.85, 2.3.1.86, 4.2.1.59, 4.2.1.61
   H2O + trans-Hexadec-2-enoyl-[acp] <=> (3R)-3-Hydroxypalmitoyl-[acyl-carrier protein]  (intracellular)
   Genes: SORBI_07g006390 or SORBI_09g021480

29. (3R)-3-Hydroxytetradecanoyl-[acyl-carrier-protein]:NADP+ oxidoreductase, EC 1.1.1.100, 2.3.1.85, 2.3.1.86
   H(+) + 3-Oxotetradecanoyl-[acp] + NADPH <=> (3R)-3-Hydroxytetradecanoyl-[acyl-carrier protein] + NADP(+)  (intracellular)
   Genes: SORBI_01g020280 or SORBI_01g020300 or SORBI_01g020310 or SORBI_01g032550 or SORBI_02g003960 or SORBI_02g022080 or SORBI_04g020450 or SORBI_04g035770 or SORBI_06g010860

30. (3R)-3-Hydroxypalmitoyl-[acyl-carrier-protein] hydro-lyase, EC 2.3.1.85, 2.3.1.86, 4.2.1.59, 4.2.1.61
   H2O + trans-Tetradec-2-enoyl-[acp] <=> (3R)-3-Hydroxytetradecanoyl-[acyl-carrier protein]  (intracellular)
   Genes: SORBI_07g006390 or SORBI_09g021480

31. (3R)-3-Hydroxydodecanoyl-[acyl-carrier-protein]:NADP+ oxidoreductase, EC 1.1.1.100, 2.3.1.85, 2.3.1.86
   H(+) + 3-Oxododecanoyl-[acp] + NADPH <=> (R)-3-Hydroxydodecanoyl-[acp] + NADP(+)  (intracellular)
   Genes: SORBI_01g020280 or SORBI_01g020300 or SORBI_01g020310 or SORBI_01g032550 or SORBI_02g003960 or SORBI_02g022080 or SORBI_04g020450 or SORBI_04g035770 or SORBI_06g010860

32. (3R)-3-Hydroxybutanoyl-[acyl-carrier-protein] hydro-lyase, EC 2.3.1.85, 2.3.1.86, 4.2.1.58, 4.2.1.59, 4.2.1.60, 4.2.1.61
   H2O + trans-Dodec-2-enoyl-[acp] <=> (R)-3-Hydroxydodecanoyl-[acp]  (intracellular)
   Genes: SORBI_07g006390 or SORBI_09g021480

33. (3R)-3-Hydroxydecanoyl-[acyl-carrier-protein]:NADP+ oxidoreductase, EC 1.1.1.100, 2.3.1.85, 2.3.1.86
   H(+) + 3-Oxodecanoyl-[acp] + NADPH <=> (3R)-3-Hydroxydecanoyl-[acyl-carrier protein] + NADP(+)  (intracellular)
   Genes: SORBI_01g020280 or SORBI_01g020300 or SORBI_01g020310 or SORBI_01g032550 or SORBI_02g003960 or SORBI_02g022080 or SORBI_04g020450 or SORBI_04g035770 or SORBI_06g010860

34. (3R)-3-Hydroxybutanoyl-[acyl-carrier-protein] hydro-lyase, EC 2.3.1.85, 2.3.1.86, 4.2.1.58, 4.2.1.59, 4.2.1.60, 4.2.1.61
   H2O + trans-Dec-2-enoyl-[acp] <=> (3R)-3-Hydroxydecanoyl-[acyl-carrier protein]  (intracellular)
   Genes: SORBI_07g006390 or SORBI_09g021480

35. (3R)-3-Hydroxyoctanoyl-[acyl-carrier-protein]:NADP+ oxidoreductase, EC 1.1.1.100, 2.3.1.85, 2.3.1.86
   H(+) + 3-Oxooctanoyl-[acp] + NADPH <=> (3R)-3-Hydroxyoctanoyl-[acyl-carrier protein] + NADP(+)  (intracellular)
   Genes: SORBI_01g020280 or SORBI_01g020300 or SORBI_01g020310 or SORBI_01g032550 or SORBI_02g003960 or SORBI_02g022080 or SORBI_04g020450 or SORBI_04g035770 or SORBI_06g010860

36. (3R)-3-Hydroxybutanoyl-[acyl-carrier-protein] hydro-lyase, EC 2.3.1.85, 2.3.1.86, 4.2.1.58, 4.2.1.59, 4.2.1.61
   H2O + trans-Oct-2-enoyl-[acp] <=> (3R)-3-Hydroxyoctanoyl-[acyl-carrier protein]  (intracellular)
   Genes: SORBI_07g006390 or SORBI_09g021480

37. (3R)-3-Hydroxyhexanoyl-[acyl-carrier-protein]:NADP+ oxidoreductase, EC 1.1.1.100, 2.3.1.85, 2.3.1.86
   H(+) + 3-Oxohexanoyl-[acp] + NADPH <=> (R)-3-Hydroxyhexanoyl-[acp] + NADP(+)  (intracellular)
   Genes: SORBI_01g020280 or SORBI_01g020300 or SORBI_01g020310 or SORBI_01g032550 or SORBI_02g003960 or SORBI_02g022080 or SORBI_04g020450 or SORBI_04g035770 or SORBI_06g010860

38. (3R)-3-Hydroxybutanoyl-[acyl-carrier-protein] hydro-lyase, EC 2.3.1.85, 2.3.1.86, 4.2.1.58, 4.2.1.59
   H2O + trans-Hex-2-enoyl-[acp] <=> (R)-3-Hydroxyhexanoyl-[acp]  (intracellular)
   Genes: SORBI_07g006390 or SORBI_09g021480

39. Palmitate:CoA ligase (AMP-forming), EC 6.2.1.12, 6.2.1.3
   diphosphate(3-) + AMP + palmitoyl-CoA <=> palmitate + CoA + ATP  (intracellular)
   Genes: SORBI_03g029880 or SORBI_05g002770 or SORBI_05g004500 or SORBI_05g021840 or SORBI_06g031250 or SORBI_08g001010 or SORBI_10g003970 or SORBI_01g028940 or SORBI_01g050600

Subsystem: Fatty acid biosynthesis